Protein neddylation in Rhizopus stolonifer

Class: Protein modification. Proteins placed by automatic annotation (unreviewed entries).

Other members. Genes: NAE1_2 (CU098_003746, A0A367K3A7), CU098_000943 (A0A367KNL4)
